Protein translocation > chloroplast > inner envelope TIC translocation system > TIC-20 complex
Brassica napus, MapMan bin assignment (PLAZA 5.0)

Identifier: 23.1.3.1
Parent bin: Protein translocation > chloroplast > inner envelope TIC translocation system
Child terms with annotated genes: Protein translocation > chloroplast > inner envelope TIC translocation system > TIC-20 complex > component Tic20-I/IV (6); Protein translocation > chloroplast > inner envelope TIC translocation system > TIC-20 complex > component Tic100 (2); Protein translocation > chloroplast > inner envelope TIC translocation system > TIC-20 complex > component Tic56 (2)

Protein translocation > chloroplast > inner envelope TIC translocation system > TIC-20 complex > component Tic20-I/IV (6):
A09p02640 C05p03090 A09p02650 C09p02690 C09p02710 A10p03370

Protein translocation > chloroplast > inner envelope TIC translocation system > TIC-20 complex > component Tic100 (2):
- A10p18280
- C09p53930

Protein translocation > chloroplast > inner envelope TIC translocation system > TIC-20 complex > component Tic56 (2):
C03p00370, A03p00230
